S-adenosylmethioninamine biosynthesis in Sediminicurvatus halobius

Class: Amine and polyamine biosynthesis. Proteins placed by automatic annotation (unreviewed entries).

Sub-pathway: S-adenosylmethioninamine from S-adenosyl-L-methionine
Step 1 of 1: adenosylmethionine decarboxylase (EC 4.1.1.50). Genes: speD (DEM34_17355, A0A2U2MWJ5)
  S-adenosyl-L-methionine + H(+) = S-adenosyl 3-(methylsulfanyl)propylamine + CO2 [RHEA:15981]
